Reactions with no subsystem in Alloactinosynnema iranicum IBRC M 10403
Subsystem of EMBL GEMs Alloactinosynnema iranicum IBRC M 10403, a genome-scale metabolic model of Alloactinosynnema iranicum IBRC M 10403. It holds 22 reactions and 14 genes.

1. Arsenate reductase (thioredoxin), EC 1.20.4.4
   Arsenate + Reduced thioredoxin -> Arsenite + H2O + Oxidized thioredoxin  (cytosol)
   Genes: WP_091447973.1

2. CYSS2, EC 2.5.1.47
   O-Acetyl-L-serine + Thiosulfate -> Acetate + S-Sulfo-L-cysteine  (cytosol)
   Genes: WP_091453657.1

3. 3 hydroxyacyl CoA dehydratase  3 hydroxydodecanoyl CoA
   (S)-3-Hydroxydodecanoyl-CoA <-> H2O + Trans Dodec 2 enoyl CoA  (cytosol)
   Genes: WP_091449668.1

4. NAD(P)H-flavin oxidoreductase, EC 1.5.1.39
   Reduced FMN + NADP+ -> FMN + H+ + NADPH  (cytosol)
   Genes: WP_091456838.1

5. 3 hydroxyacyl CoA dehydrogenase  acetoacetyl CoA
   Acetoacetyl-CoA + H+ + NADH <-> NAD+ + S 3 Hydroxybutyryl CoA  (cytosol)
   Genes: WP_091453003.1

6. 3 hydroxyacyl CoA dehydratase  3 hydroxybutanoyl CoA
   S 3 Hydroxybutyryl CoA <-> Crotonoyl-CoA + H2O  (cytosol)
   Genes: WP_091449668.1

7. 2-hydroxyhepta-2,4-diene-1,7-dioate isomerase
   2-Hydroxyhepta-2-4-dienedioate <-> 2-Oxohept-3-ene-1,7-dioate  (cytosol)

8. Acetohydroxy acid isomeroreductase, EC 1.1.1.86
   (S)-2-Acetolactate + H+ + NADPH -> (R)-2,3-Dihydroxy-3-methylbutanoate + NADP+  (cytosol)
   Genes: WP_091449473.1

9. 3-ketoacyl-CoA thiolase, EC 2.3.1.9
   3-Oxohexanoyl-CoA + CoA -> Acetyl-CoA + Butanoyl-CoA  (cytosol)
   Genes: WP_091450108.1 or WP_091450725.1

10. Hydroxymethylglutaryl CoA synthase (ir), EC 2.3.3.10
   Acetoacetyl-CoA + Acetyl-CoA + H2O -> CoA + H+ + Hydroxymethylglutaryl CoA  (cytosol)
   Genes: WP_091455311.1

11. 3-ketoacyl-CoA thiolase, EC 2.3.1.9
   3-Oxooctanoyl-CoA + CoA -> Acetyl-CoA + Hexanoyl-CoA (n-C6:0CoA)  (cytosol)
   Genes: WP_091450108.1 or WP_091450725.1

12. 3-ketoacyl-CoA thiolase, EC 2.3.1.9
   3-Oxodecanoyl-CoA + CoA -> Acetyl-CoA + Octanoyl-CoA (n-C8:0CoA)  (cytosol)
   Genes: WP_091450108.1 or WP_091450725.1

13. 3-ketoacyl-CoA thiolase, EC 2.3.1.9
   3-Oxododecanoyl-CoA + CoA -> Acetyl-CoA + Decanoyl-CoA (n-C10:0CoA)  (cytosol)
   Genes: WP_091450108.1 or WP_091450725.1

14. 3-ketoacyl-CoA thiolase, EC 2.3.1.9
   3-Oxotetradecanoyl-CoA + CoA -> Acetyl-CoA + Dodecanoyl-CoA (n-C12:0CoA)  (cytosol)
   Genes: WP_091450108.1 or WP_091450725.1

15. 3-ketoacyl-CoA thiolase, EC 2.3.1.9
   3-Oxohexadecanoyl-CoA + CoA -> Acetyl-CoA + Tetradecanoyl-CoA (n-C14:0CoA)  (cytosol)
   Genes: WP_091450108.1 or WP_091450725.1

16. Phosphoglycerate mutase, EC 5.4.2.12
   3-Phospho-D-glycerate <-> D-Glycerate 2-phosphate  (cytosol)
   Genes: WP_091453000.1 or WP_091455355.1

17. PPGKr, EC 3.1.3.9
   D-Glucose 6-phosphate + H2O -> D-Glucose + Phosphate  (cytosol)
   Genes: WP_091448961.1

18. Cysteine lyase (nadph)
   L-Cysteine + H+ + NADPH -> L-Alanine + Hydrogen sulfide + NADP+  (cytosol)
   Genes: WP_091449781.1

19. Biomass reaction
   0.000215957 10-Formyltetrahydrofolate + 0.497466 L-Alanine + 0.000215957 S-Adenosyl-L-methionine + 0.286451 L-Arginine + 0.233442 L-Asparagine + 0.233442 L-Aspartate + 52.4155 ATP + 0.00504062 Calcium + 0.00504062 Chloride + 0.000557809 CoA + 9.68419e-05 Co2+ + 0.129292 CTP + 0.000686609 Cu2+ + 0.0886878 L-Cysteine + 0.0253397 DATP + 0.0261638 DCTP + 0.0261638 DGTP + 0.0253397 DTTP + 0.000215957 FAD + 0.00650293 Fe2+ + 0.00756142 Fe3+ + 0.254849 L-Glutamine + 0.254849 L-Glutamate + 0.59329 Glycine + 0.208303 GTP + 47.0666 H2O + 0.0917461 L-Histidine + 0.281354 L-Isoleucine + 0.189029 Potassium + 0.436303 L-Leucine + 0.332324 L-Lysine + 0.148832 L-Methionine + 0.00840103 Magnesium + 0.000215957 5,10-Methylenetetrahydrofolate + 0.000669178 Mn2+ + 9.68419e-05 Menaquinol 8 + 0.00177318 NAD+ + 0.000432883 NADP+ + 0.179414 L-Phenylalanine + 0.214074 L-Proline + 0.000215957 Pyridoxal 5'-phosphate + 0.000215957 Riboflavin + 0.208977 L-Serine + 0.004201 Sulfate + 0.000215957 5,6,7,8-Tetrahydrofolate + 0.000215957 Thiamine diphosphate + 0.245675 L-Threonine + 0.0550478 L-Tryptophan + 0.133541 L-Tyrosine + 0.0968419 Undecaprenyl-diphospho-N-acetylmuramoyl-(N-acetylglucosamine)-L-ala-D-glu-meso-2,6-diaminopimeloyl-D-ala-D-ala + 0.139553 UTP + 0.409798 L-Valine + 0.000330231 Zinc -> 52.2462 ADP + 52.2462 H+ + 52.242 Phosphate + 0.749462 Diphosphate  (cytosol)

20. Cystathionine g lyase
   H2O + L Cystathionine -> 2-Oxobutanoate + L-Cysteine + Ammonium  (cytosol)
   Genes: WP_091447940.1

21. Cystathionine b lyase
   H2O + L Cystathionine -> L-Homocysteine + Ammonium + Pyruvate  (cytosol)
   Genes: WP_091447940.1

22. Cystathionine b synthase
   L-Homocysteine + L-Serine -> H2O + L Cystathionine  (cytosol)